Siroheme biosynthesis in Streptomyces kaniharaensis

Class: Porphyrin-containing compound metabolism. Proteins placed by automatic annotation (unreviewed entries).

Sub-pathway: sirohydrochlorin from precorrin-2
Step 1 of 1: precorrin-2 dehydrogenase (EC 1.3.1.76). Genes: cobA (F7Q99_03890, A0A6N7KJ50)
  precorrin-2 + NAD(+) = sirohydrochlorin + NADH + 2 H(+) [RHEA:15613]
